FAD biosynthesis in Planococcus versutus

Class: Cofactor biosynthesis. Proteins placed by automatic annotation (unreviewed entries).

Sub-pathway: FAD from FMN
Step 1 of 1: FAD synthase (EC 2.7.7.2); riboflavin kinase (EC 2.7.1.26). Genes: I858_013435 (A0A1B1S466)
  FMN + ATP + H(+) = FAD + diphosphate [RHEA:17237]
  riboflavin + ATP = FMN + ADP + H(+) [RHEA:14357]
